Organism: Kocuria marina subsp. indica. Proteins placed by automatic annotation (unreviewed entries).

Sub-pathway: D-glyceraldehyde 3-phosphate and beta-D-fructose 6-phosphate from D-ribose 5-phosphate and D-xylulose 5-phosphate (non-oxidative stage)
Step 2 of 3: transaldolase (EC 2.2.1.2). Genes: tal (SAMN06296028_11349, A0A1X7DPN0)
  D-sedoheptulose 7-phosphate + D-glyceraldehyde 3-phosphate = D-erythrose 4-phosphate + beta-D-fructose 6-phosphate [RHEA:17053]

Sub-pathway: D-ribulose 5-phosphate from D-glucose 6-phosphate (oxidative stage)
Step 1 of 3: glucose-6-phosphate dehydrogenase (NADP(+)) (EC 1.1.1.49); glucose-6-phosphate dehydrogenase [NAD(P)(+)] (EC 1.1.1.363). Genes: zwf (SAMN06296028_11351, A0A1X7DPN8)
  D-glucose 6-phosphate + NADP(+) = 6-phospho-D-glucono-1,5-lactone + NADPH + H(+) [RHEA:15841]
Step 2 of 3: 6-phosphogluconolactonase (EC 3.1.1.31). Genes: pgl (SAMN06296028_11353, A0A1X7DNU7)
  6-phospho-D-glucono-1,5-lactone + H2O = 6-phospho-D-gluconate + H(+) [RHEA:12556]
Step 3 of 3: phosphogluconate dehydrogenase (NADP(+)-dependent, decarboxylating) (EC 1.1.1.44). Genes: SAMN06296028_10197 (A0A1X7C2L9)
  6-phospho-D-gluconate + NADP(+) = D-ribulose 5-phosphate + CO2 + NADPH [RHEA:10116]

Pathway: pentose phosphate pathway (carbohydrate degradation) in Kocuria marina subsp. indica.
